Organism: Triticum turgidum
Source: MapMan bin assignment (PLAZA 5.0)

Metal cation transporter (15):
TRITD1Av1G133860, TRITD1Bv1G128030, TRITD2Av1G213130, TRITD2Bv1G178680, TRITD3Av1G227020, TRITD3Av1G227030, TRITD3Av1G238290, TRITD3Bv1G214220, TRITD3Bv1G228190, TRITD4Av1G199110, TRITD4Bv1G007960, TRITD5Av1G201800, TRITD5Bv1G196890, TRITD7Av1G262910, TRITD7Bv1G213460

Metal cation transporter (6):
TRITD3Av1G140190, TRITD3Av1G162160, TRITD3Bv1G126290, TRITD3Bv1G140660, TRITD7Av1G161360, TRITD7Bv1G119320

MapMan bin: Solute transport > channels > CorA family
Identifier: 24.3.3
Parent bin: Solute transport > channels
Child terms with annotated genes: Solute transport > channels > CorA family > metal cation transporter (MRS/MGT) (15); Solute transport > channels > CorA family > metal cation transporter (CorA) (6)
